Organism: Allium sativum
Source: MapMan bin assignment (PLAZA 5.0)

Genes assigned to this bin (1):
- Asa2G01902

MapMan bin: Protein modification > S-nitrosylation > S-nitrosoglutathione reductase (GSNOR)
Identifier: 18.7.1
Parent bin: Protein modification > S-nitrosylation
